Protein biosynthesis > ribosome biogenesis > large ribosomal subunit (LSU) > LSU proteome > component RPL14
Oryza alta, MapMan bin assignment (PLAZA 5.0)

Identifier: 17.1.2.1.15
Parent bin: Protein biosynthesis > ribosome biogenesis > large ribosomal subunit (LSU) > LSU proteome

Genes assigned to this bin (4):
GWHGAZTO030473, GWHGAZTO071238, GWHGAZTO019564, GWHGAZTO080140
